Organism: Sphingomonas yantingensis. Proteins placed by automatic annotation (unreviewed entries).

Sub-pathway: 7,8-diaminononanoate from 8-amino-7-oxononanoate (SAM route)
Step 1 of 1: adenosylmethionine--8-amino-7-oxononanoate transaminase (EC 2.6.1.62). Genes: bioA (FHR19_001093, A0A7W9EH37)
  (8S)-8-amino-7-oxononanoate + S-adenosyl-L-methionine = S-adenosyl-4-methylsulfanyl-2-oxobutanoate + (7R,8S)-7,8-diammoniononanoate [RHEA:16861]

Sub-pathway: biotin from 7,8-diaminononanoate
Step 1 of 2: dethiobiotin synthase (EC 6.3.3.3). Genes: bioD (FHR19_001094, A0A7W9EH82)
  (7R,8S)-7,8-diammoniononanoate + CO2 + ATP = (4R,5S)-dethiobiotin + ADP + phosphate + 3 H(+) [RHEA:15805]
  (7R,8S)-8-amino-7-(carboxyamino)nonanoate + ATP = (4R,5S)-dethiobiotin + ADP + phosphate + H(+) [RHEA:63684]
Step 2 of 2: biotin synthase (EC 2.8.1.6). Genes: bioB (FHR19_000499, A0A7W9AN06)
  (4R,5S)-dethiobiotin + (sulfur carrier)-SH + 2 reduced [2Fe-2S]-[ferredoxin] + 2 S-adenosyl-L-methionine = (sulfur carrier)-H + biotin + 2 5'-deoxyadenosine + 2 L-methionine + 2 oxidized [2Fe-2S]-[ferredoxin] [RHEA:22060]

Pathway: biotin biosynthesis (cofactor biosynthesis) in Sphingomonas yantingensis.
